A KEGG organism pathway
Organism: Peromyscus maniculatus bairdii (prairie deer mouse) (Eukaryotes > Animals > Mammals > Rodents)
Genes are placed on KEGG's reference pathway by orthology. The organism may not use every step.
Only part of this genome's gene assignments is listed here.

Reaction sequence 1 (genes listed for only part of it)
1) D-Ribulose 1,5-bisphosphate => 2-Phosphoglycolate + 3-Phospho-D-glycerate. Reaction R03140.
2) 2-Phosphoglycolate => Glycolate. 2-Phosphoglycolate + H2O <=> Glycolate + Orthophosphate (R01334, EC 3.1.3.18). Catalysed by phosphoglycolate phosphatase: Pgp (102903908).
3) Glycolate + Oxygen <=> Glyoxylate + Hydrogen peroxide (R00475, EC 1.1.3.15). Catalysed by (S)-2-hydroxy-acid oxidase: Hao1 (102922787), 143273932.
4) Hydrogen peroxide => Oxygen. 2 Hydrogen peroxide <=> Oxygen + 2 H2O (R00009, EC 1.11.1.6). Catalysed by catalase: Cat (102906934).
5) From the product of step 3: Glyoxylate + L-Glutamate => 2-Oxoglutarate + Glycine. Glycine + 2-Oxoglutarate <=> Glyoxylate + L-Glutamate (R00372, EC 2.6.1.44). Catalysed by alanine-glyoxylate transaminase / (R)-3-amino-2-methylpropionate-pyruvate transaminase: Agxt2 (102916878); alanine-glyoxylate transaminase / serine-glyoxylate transaminase / serine-pyruvate transaminase: Agxt (102920970).
* Alternative to step 5: Glyoxylate => Glycine. L-Alanine + Glyoxylate <=> Pyruvate + Glycine (R00369, EC 2.6.1.44). Catalysed by alanine-glyoxylate transaminase / (R)-3-amino-2-methylpropionate-pyruvate transaminase: Agxt2; alanine-glyoxylate transaminase / serine-glyoxylate transaminase / serine-pyruvate transaminase: Agxt.
6) Glycine => L-Serine. 5,10-Methylenetetrahydrofolate + Glycine + H2O <=> Tetrahydrofolate + L-Serine (R00945, EC 2.1.2.1). Catalysed by glycine hydroxymethyltransferase: Shmt1 (102912836), Shmt2 (102920590).
7) L-Serine + Glyoxylate <=> Hydroxypyruvate + Glycine (R00588, EC 2.6.1.45). Catalysed by alanine-glyoxylate transaminase / serine-glyoxylate transaminase / serine-pyruvate transaminase: Agxt.
8) Hydroxypyruvate => D-Glycerate. D-Glycerate + NAD+ <=> Hydroxypyruvate + NADH + H+ (R01388, EC 1.1.1.81). Catalysed by glyoxylate/hydroxypyruvate reductase: Grhpr (102927143). Alternatively: D-Glycerate + NADP+ <=> Hydroxypyruvate + NADPH + H+ (R01392, EC 1.1.1.79, 1.1.1.81). Catalysed by glyoxylate/hydroxypyruvate reductase: Grhpr.
9) D-Glycerate => 3-Phospho-D-glycerate. Reaction R01514.
10) From the product of step 7: Glycine => Ammonia. Glycine + Tetrahydrofolate + NAD+ <=> 5,10-Methylenetetrahydrofolate + Ammonia + CO2 + NADH + H+ (R01221, EC 1.4.1.27). Catalysed by dihydrolipoyl dehydrogenase: Dld (102917577); glycine cleavage system T protein (aminomethyltransferase): Amt (102922051); glycine cleavage system H protein: Gcsh (102921659).

Reaction sequence 2 (genes listed for only part of it)
1) Acetyl-CoA + Oxaloacetate <=> Citrate. Citrate + CoA <=> Acetyl-CoA + H2O + Oxaloacetate (R00351, EC 2.3.3.1). Catalysed by citrate synthase: Cs (102920962).
2) Citrate <=> cis-Aconitate. Citrate <=> cis-Aconitate + H2O (R01325, EC 4.2.1.3). Catalysed by aconitate hydratase: Aco2 (102906616), Aco1 (102916167).
3) cis-Aconitate <=> Isocitrate. Isocitrate <=> cis-Aconitate + H2O (R01900, EC 4.2.1.3). Catalysed by aconitate hydratase: Aco2, Aco1.
4) Isocitrate => Glyoxylate. Reaction R00479.
5) Acetyl-CoA + Glyoxylate => (S)-Malate. Reaction R00472 or R00473 then R10612.
6) (S)-Malate <=> Oxaloacetate. (S)-Malate + NAD+ <=> Oxaloacetate + NADH + H+ (R00342, EC 1.1.1.37). Catalysed by malate dehydrogenase: Mdh1 (102921306); malate dehydrogenase: Mdh2 (102914576).

Reaction sequence 3 (genes listed for only part of it)
1) Propanoyl-CoA => (S)-Methylmalonyl-CoA. ATP + Propanoyl-CoA + HCO3- <=> ADP + Orthophosphate + (S)-Methylmalonyl-CoA (R01859, EC 6.4.1.3). Catalysed by propionyl-CoA carboxylase alpha subunit: Pcca (102907027); propionyl-CoA carboxylase beta subunit: Pccb (102917404).
2) (S)-Methylmalonyl-CoA => (R)-Methylmalonyl-CoA. Reaction R02765.
3) (R)-Methylmalonyl-CoA <=> Succinyl-CoA (R00833, EC 5.4.99.2). Catalysed by methylmalonyl-CoA mutase: Mmut (102927616).

Further reactions
* Acetyl-CoA => Acetoacetyl-CoA. 2 Acetyl-CoA <=> CoA + Acetoacetyl-CoA (R00238, EC 2.3.1.9). Catalysed by acetyl-CoA C-acetyltransferase: Acat1 (102925324).
* Glycolate <=> Glyoxylate. Glycolate + NADP+ <=> Glyoxylate + NADPH + H+ (R00465, EC 1.1.1.79). Catalysed by glyoxylate/hydroxypyruvate reductase: Grhpr.
* L-Glutamate => L-Glutamine. ATP + L-Glutamate + Ammonia <=> ADP + Orthophosphate + L-Glutamine (R00253, EC 6.3.1.2). Catalysed by glutamine synthetase: Glul (102910566).
* Hydroxypyruvate <=> 2-Hydroxy-3-oxopropanoate (R01394, EC 5.3.1.22). Catalysed by hydroxypyruvate isomerase: Hyi (102927185).
* D-Glycerate => 2-Phospho-D-glycerate. D-Glycerate + ATP <=> 2-Phospho-D-glycerate + ADP (R08572, EC 2.7.1.165). Catalysed by glycerate 2-kinase: Glyctk (102909454).
* Acetate => Acetyl-CoA. ATP + Acetate + CoA <=> AMP + Diphosphate + Acetyl-CoA (R00235, EC 6.2.1.1). Catalysed by acetyl-CoA synthetase: Acss1 (102907864), Acss2 (102915498).
* 4-Hydroxy-2-oxoglutarate <=> Pyruvate + Glyoxylate (R00470, EC 4.1.3.16). Catalysed by 4-hydroxy-2-oxoglutarate aldolase: Hoga1 (102917801).

This pathway is Glyoxylate and dicarboxylate metabolism - Peromyscus maniculatus bairdii (prairie deer mouse).
KEGG pathway pmav00630
Class: Metabolism > Carbohydrate metabolism
